Organism: Davidia involucrata
Source: MapMan bin assignment (PLAZA 5.0)

Genes assigned to this bin (2):
- Dinv29329
- Dinv24610

MapMan bin: Protein biosynthesis > translation initiation > Pre-Initiation Complex (PIC) module > eIF2 Met-tRNA binding factor activity > eIF2-GDP recycling complex (eIF2B) > component eIF2B-gamma
Identifier: 17.4.1.2.3.3
Parent bin: Protein biosynthesis > translation initiation > Pre-Initiation Complex (PIC) module > eIF2 Met-tRNA binding factor activity > eIF2-GDP recycling complex (eIF2B)
